Organism: Paracoccus haematequi. Proteins placed by automatic annotation (unreviewed entries).

Other members. Genes: lspA_1 (PARHAE_00026, A0A3S4CGU2), lspA_2 (PARHAE_00566, A0A3S4DUA0)

Pathway: lipoprotein biosynthesis (signal peptide cleavage) (protein modification) in Paracoccus haematequi.
